Pathway: Benzoate degradation - Flavobacterium magnum
KEGG pathway fmg00362
Organism: Flavobacterium magnum (Prokaryotes > Bacteria > Bacteroidota > Flavobacterium)
Derived from the reference map by orthology, which does not show that the pathway is active here.
Only part of this genome's gene assignments is listed here.
Class: Metabolism > Xenobiotics biodegradation and metabolism

[Reactions]
  3-Oxoadipyl-CoA => Succinyl-CoA + Acetyl-CoA. Succinyl-CoA + Acetyl-CoA <=> CoA + 3-Oxoadipyl-CoA (R00829, EC 2.3.1.174). Catalysed by 3-oxoadipyl-CoA thiolase: pcaF (HYN48_00830).
  4-Hydroxybenzoyl-CoA => 4-Hydroxybenzoate. 4-Hydroxybenzoyl-CoA + H2O <=> 4-Hydroxybenzoate + CoA (R01301, EC 3.1.2.23). Catalysed by 4-hydroxybenzoyl-CoA thioesterase: HYN48_11320.
  Glutaryl-CoA => Crotonoyl-CoA. Glutaryl-CoA + Electron-transferring flavoprotein <=> Crotonoyl-CoA + Reduced electron-transferring flavoprotein + CO2 (R02488, EC 1.3.8.6). Catalysed by glutaryl-CoA dehydrogenase: HYN48_01965.
  (S)-3-Hydroxybutanoyl-CoA => Acetoacetyl-CoA. (S)-3-Hydroxybutanoyl-CoA + NADP+ <=> Acetoacetyl-CoA + NADPH + H+ (R01976, EC 1.1.1.157). Catalysed by 3-hydroxybutyryl-CoA dehydrogenase: HYN48_00840.
  Acetoacetyl-CoA => Acetyl-CoA. 2 Acetyl-CoA <=> CoA + Acetoacetyl-CoA (R00238, EC 2.3.1.9). Catalysed by acetyl-CoA C-acetyltransferase: HYN48_11565.
  Glutaconyl-1-CoA => Crotonoyl-CoA. Glutaconyl-1-CoA <=> Crotonoyl-CoA + CO2 (R03028, EC 1.3.8.6, 7.2.4.5). Catalysed by glutaconyl-CoA/methylmalonyl-CoA decarboxylase subunit gamma: HYN48_13875.
